L-histidine biosynthesis in Comamonas flocculans

Class: Amino-acid biosynthesis. Proteins placed by automatic annotation (unreviewed entries).

Sub-pathway: L-histidine from 5-phospho-alpha-D-ribose 1-diphosphate
Step 1 of 9: ATP phosphoribosyltransferase (EC 2.4.2.17). Genes: hisG (FOZ74_01540, A0A5B8RSX7)
  1-(5-phospho-beta-D-ribosyl)-ATP + diphosphate = 5-phospho-alpha-D-ribose 1-diphosphate + ATP [RHEA:18473]
Step 2 of 9: phosphoribosyl-ATP diphosphatase (EC 3.6.1.31). Genes: hisE (FOZ74_13870, A0A5B8RWU2)
  1-(5-phospho-beta-D-ribosyl)-ATP + H2O = 1-(5-phospho-beta-D-ribosyl)-5'-AMP + diphosphate + H(+) [RHEA:22828]
Step 3 of 9: phosphoribosyl-AMP cyclohydrolase (EC 3.5.4.19); phosphoribosyl-ATP diphosphatase (EC 3.6.1.31). Genes: hisI (FOZ74_13865, A0A5B8RWY5)
  1-(5-phospho-beta-D-ribosyl)-5'-AMP + H2O = 1-(5-phospho-beta-D-ribosyl)-5-[(5-phospho-beta-D-ribosylamino)methylideneamino]imidazole-4-carboxamide [RHEA:20049]
  1-(5-phospho-beta-D-ribosyl)-ATP + H2O = 1-(5-phospho-beta-D-ribosyl)-5'-AMP + diphosphate + H(+) [RHEA:22828]
Step 4 of 9: 1-(5-phosphoribosyl)-5-[(5-phosphoribosylamino)methylideneamino]imidazole-4-carboxamide isomerase (EC 5.3.1.16). Genes: hisA (FOZ74_13850, A0A5B8S0T3)
  1-(5-phospho-beta-D-ribosyl)-5-[(5-phospho-beta-D-ribosylamino)methylideneamino]imidazole-4-carboxamide = 5-[(5-phospho-1-deoxy-D-ribulos-1-ylimino)methylamino]-1-(5-phospho-beta-D-ribosyl)imidazole-4-carboxamide [RHEA:15469]
Step 5 of 9: imidazole glycerol-phosphate synthase (EC 4.3.2.10). Genes: FOZ74_09615 (A0A5B8RUN9), hisF (FOZ74_13860, A0A5B8RWL3)
  5-[(5-phospho-1-deoxy-D-ribulos-1-ylimino)methylamino]-1-(5-phospho-beta-D-ribosyl)imidazole-4-carboxamide + L-glutamine = D-erythro-1-(imidazol-4-yl)glycerol 3-phosphate + 5-amino-1-(5-phospho-beta-D-ribosyl)imidazole-4-carboxamide + L-glutamate + H(+) [RHEA:24793]
Step 5 of 9: imidazole glycerol-phosphate synthase (EC 4.3.2.10); glutaminase (EC 3.5.1.2). Genes: hisH (FOZ74_13845, A0A5B8RWQ8), hisH (FOZ74_09610, A0A5B8RYI6)
  5-[(5-phospho-1-deoxy-D-ribulos-1-ylimino)methylamino]-1-(5-phospho-beta-D-ribosyl)imidazole-4-carboxamide + L-glutamine = D-erythro-1-(imidazol-4-yl)glycerol 3-phosphate + 5-amino-1-(5-phospho-beta-D-ribosyl)imidazole-4-carboxamide + L-glutamate + H(+) [RHEA:24793]
  L-glutamine + H2O = L-glutamate + NH4(+) [RHEA:15889]
Step 6 of 9: imidazoleglycerol-phosphate dehydratase (EC 4.2.1.19). Genes: hisB (FOZ74_13840, A0A5B8S090)
  D-erythro-1-(imidazol-4-yl)glycerol 3-phosphate = 3-(imidazol-4-yl)-2-oxopropyl phosphate + H2O [RHEA:11040]
Step 7 of 9: histidinol-phosphate transaminase (EC 2.6.1.9). Genes: hisC (FOZ74_13835, A0A5B8RYY2)
  L-histidinol phosphate + 2-oxoglutarate = 3-(imidazol-4-yl)-2-oxopropyl phosphate + L-glutamate [RHEA:23744]
Step 9 of 9: histidinol dehydrogenase (EC 1.1.1.23). Genes: hisD (FOZ74_01530, A0A5B8RQC6)
  L-histidinol + 2 NAD(+) + H2O = L-histidine + 2 NADH + 3 H(+) [RHEA:20641]

Not placed at a step:
Other members. Genes: hisZ (FOZ74_13710, A0A5B8S075)
